One subsystem of EMBL GEMs Shewanella frigidimarina NCIMB 400, a genome-scale metabolic model of Shewanella frigidimarina NCIMB 400: 3 reactions and 2 genes.
The model file names no subsystems; reactions are grouped by the subsystem or pathway that their identifiers have in BiGG, VMH, KEGG or MetaCyc, so a group may be only a fragment of its pathway.

1. Glyoxalate carboligase, EC 4.1.1.47
   2 Glyoxylate + H+ → CO2 + 2 Hydroxy 3 oxopropanoate  (cytosol)

2. 2 hydroxy 3 oxopropionate reductase  NAD, EC 1.1.1, 1.1.1.60
   (R)-Glycerate + NAD+ ⇌ H+ + NADH + 2 Hydroxy 3 oxopropanoate  (cytosol)
   Genes: SFRI_RS07730 [WP_011636974_1]

3. Maltodextrin glucosidase  dextrin
   2 H2O + Dextrin → 2 D-Glucose  (cytosol)
   Genes: SFRI_RS09195 [WP_011637254_1]

Genes: SFRI_RS07730, SFRI_RS09195

Subsystem: Carbohydrates and related molecules